Lipopolysaccharide biosynthesis in Calditerrivibrio nitroreducens DSM 19672

Class: Bacterial outer membrane biogenesis. Proteins placed by automatic annotation (unreviewed entries).

Member: 3-deoxy-8-phosphooctulonate synthase (EC 2.5.1.55). Genes: Calni_1436 (E4TK68)
  D-arabinose 5-phosphate + phosphoenolpyruvate + H2O = 3-deoxy-alpha-D-manno-2-octulosonate-8-phosphate + phosphate [RHEA:14053]
Member: 3-deoxy-manno-octulosonate cytidylyltransferase (EC 2.7.7.38). Genes: kdsB (Calni_1438, E4TK70)
  3-deoxy-alpha-D-manno-oct-2-ulosonate + CTP = CMP-3-deoxy-beta-D-manno-octulosonate + diphosphate [RHEA:23448]
